L-histidine biosynthesis in Devosia elaeis

Class: Amino-acid biosynthesis. Proteins placed by automatic annotation (unreviewed entries).

Sub-pathway: L-histidine from 5-phospho-alpha-D-ribose 1-diphosphate
Step 1 of 9: ATP phosphoribosyltransferase (EC 2.4.2.17). Genes: hisG (A3840_12495, A0A178HUZ7)
  1-(5-phospho-beta-D-ribosyl)-ATP + diphosphate = 5-phospho-alpha-D-ribose 1-diphosphate + ATP [RHEA:18473]
Step 2 of 9: phosphoribosyl-ATP diphosphatase (EC 3.6.1.31). Genes: hisE (A3840_18320, A0A178HLP6)
  1-(5-phospho-beta-D-ribosyl)-ATP + H2O = 1-(5-phospho-beta-D-ribosyl)-5'-AMP + diphosphate + H(+) [RHEA:22828]
Step 3 of 9: phosphoribosyl-AMP cyclohydrolase (EC 3.5.4.19); phosphoribosyl-ATP diphosphatase (EC 3.6.1.31). Genes: hisI (A3840_05495, A0A178I0D5)
  1-(5-phospho-beta-D-ribosyl)-5'-AMP + H2O = 1-(5-phospho-beta-D-ribosyl)-5-[(5-phospho-beta-D-ribosylamino)methylideneamino]imidazole-4-carboxamide [RHEA:20049]
  1-(5-phospho-beta-D-ribosyl)-ATP + H2O = 1-(5-phospho-beta-D-ribosyl)-5'-AMP + diphosphate + H(+) [RHEA:22828]
Step 4 of 9: 1-(5-phosphoribosyl)-5-[(5-phosphoribosylamino)methylideneamino]imidazole-4-carboxamide isomerase (EC 5.3.1.16). Genes: hisA (A3840_18335, A0A178HKG7)
  1-(5-phospho-beta-D-ribosyl)-5-[(5-phospho-beta-D-ribosylamino)methylideneamino]imidazole-4-carboxamide = 5-[(5-phospho-1-deoxy-D-ribulos-1-ylimino)methylamino]-1-(5-phospho-beta-D-ribosyl)imidazole-4-carboxamide [RHEA:15469]
Step 5 of 9: imidazole glycerol-phosphate synthase (EC 4.3.2.10). Genes: hisF (A3840_18325, A0A178HKI7)
  5-[(5-phospho-1-deoxy-D-ribulos-1-ylimino)methylamino]-1-(5-phospho-beta-D-ribosyl)imidazole-4-carboxamide + L-glutamine = D-erythro-1-(imidazol-4-yl)glycerol 3-phosphate + 5-amino-1-(5-phospho-beta-D-ribosyl)imidazole-4-carboxamide + L-glutamate + H(+) [RHEA:24793]
Step 5 of 9: imidazole glycerol-phosphate synthase (EC 4.3.2.10); glutaminase (EC 3.5.1.2). Genes: hisH (A3840_18340, A0A178HN00)
  5-[(5-phospho-1-deoxy-D-ribulos-1-ylimino)methylamino]-1-(5-phospho-beta-D-ribosyl)imidazole-4-carboxamide + L-glutamine = D-erythro-1-(imidazol-4-yl)glycerol 3-phosphate + 5-amino-1-(5-phospho-beta-D-ribosyl)imidazole-4-carboxamide + L-glutamate + H(+) [RHEA:24793]
  L-glutamine + H2O = L-glutamate + NH4(+) [RHEA:15889]
Step 6 of 9: imidazoleglycerol-phosphate dehydratase (EC 4.2.1.19). Genes: hisB (A3840_18345, A0A178HMP3)
  D-erythro-1-(imidazol-4-yl)glycerol 3-phosphate = 3-(imidazol-4-yl)-2-oxopropyl phosphate + H2O [RHEA:11040]
Step 7 of 9: histidinol-phosphate transaminase (EC 2.6.1.9). Genes: hisC (A3840_01040, A0A178I564)
  L-histidinol phosphate + 2-oxoglutarate = 3-(imidazol-4-yl)-2-oxopropyl phosphate + L-glutamate [RHEA:23744]
Step 9 of 9: histidinol dehydrogenase (EC 1.1.1.23). Genes: hisD (A3840_06855, A0A178I1Z2)
  L-histidinol + 2 NAD(+) + H2O = L-histidine + 2 NADH + 3 H(+) [RHEA:20641]
